Solute transport > primary active transport > V-type ATPase complex > membrane V0 subcomplex > subunit c
Oropetium thomaeum, MapMan bin assignment (PLAZA 5.0)

Identifier: 24.1.1.1.2
Parent bin: Solute transport > primary active transport > V-type ATPase complex > membrane V0 subcomplex

Genes assigned to this bin (4):
Ot_Chr1_gn30501, Ot_Chr2_gn32685, Ot_Chr3_g19443, Ot_Chr5_g15268
